Methanofuran biosynthesis in Methanospirillum stamsii

Class: Cofactor biosynthesis. Proteins placed by automatic annotation (unreviewed entries).

Member: tyrosine decarboxylase (EC 4.1.1.25); aspartate 1-decarboxylase (EC 4.1.1.11). Genes: mfnA (DLD82_04520, A0A2V2N9Z2)
  L-tyrosine + H(+) = tyramine + CO2 [RHEA:14345]
  L-aspartate + H(+) = beta-alanine + CO2 [RHEA:19497]
Member: (5-formylfuran-3-yl)methyl phosphate synthase (EC 4.2.3.153). Genes: mfnB (DLD82_04620, A0A2V2N5Q5)
  2 D-glyceraldehyde 3-phosphate = 4-(hydroxymethyl)-2-furancarboxaldehyde phosphate + phosphate + 2 H2O [RHEA:43536]
